Organism: Mycoplasmopsis columbinasalis. Proteins placed by automatic annotation (unreviewed entries).

Sub-pathway: FAD from FMN
Step 1 of 1: FAD synthase (EC 2.7.7.2). Genes: ribF (NCTC10184_00510, A0A449BAP5)
  FMN + ATP + H(+) = FAD + diphosphate [RHEA:17237]

Pathway: FAD biosynthesis (cofactor biosynthesis) in Mycoplasmopsis columbinasalis.
